159836.3 (emmamglass/ProbioticsAndWomensHealth): Reactions with no subsystem
Organism: Megasphaera hominis
86 reactions and 126 genes.
Gene identifiers with a prefix, such as sld:T261_0279, appear to be sequence matches in KEGG and can belong to other species.

- 2-Propyn-1-al + H2O + NAD <-> Propynoate + NADH + 2 H+ in the cytosol. 2-Propyn-1-al:NAD+ oxidoreductase (EC 1.2.1.3), encoded by sld:T261_0279 or med:MELS_1156.
- UDP-L-arabinofuranose <-> UDP-L-arabinose in the cytosol. Os03g0599800 protein (EC 5.4.99.30), encoded by ain:Acin_0989.
- kdo2-lipid a + Undecaprenyl phosphate alpha-L-Ara4N <-> alpha-Kdo-(2->4)-alpha-Kdo-(2->6)-[4-P-L-Ara4N]-lipid A + (2Z,6Z,10Z,14Z,18Z,22Z,26Z,30Z,34E,38E)-3,7,11,15,19,23,27,31,35,39,43-undecamethyltetratetraconta-2,6,10,14,18,22,26,30,34,38,42-undecaen-1-yl phosphate in the cytosol. 4-amino-4-deoxy-alpha-L-arabinopyranosyl ditrans,octacis-undecaprenyl phosphate:KDO2-lipid A 4-amino-4-deoxy-alpha-L-arabinopyranosyltransferase (EC 2.4.2.43), encoded by med:MELS_1395 or tgr:Tgr7_3093.
- Lipid IV(A) + Undecaprenyl phosphate alpha-L-Ara4N <-> Lipid IIA + (2Z,6Z,10Z,14Z,18Z,22Z,26Z,30Z,34E,38E)-3,7,11,15,19,23,27,31,35,39,43-undecamethyltetratetraconta-2,6,10,14,18,22,26,30,34,38,42-undecaen-1-yl phosphate in the cytosol. Undecaprenyl Phosphate-Alpha-L-Ara4N Transferase (EC 2.4.2.43), encoded by med:MELS_1395 or tgr:Tgr7_3093.
- kdo2-lipid iva + Undecaprenyl phosphate alpha-L-Ara4N <-> 4'-alpha-L-Ara4N-alpha-KDO-(2->4)-alpha-KDO-(2->6)-lipid IVA + (2Z,6Z,10Z,14Z,18Z,22Z,26Z,30Z,34E,38E)-3,7,11,15,19,23,27,31,35,39,43-undecamethyltetratetraconta-2,6,10,14,18,22,26,30,34,38,42-undecaen-1-yl phosphate in the cytosol. Undecaprenyl Phosphate-Alpha-L-Ara4N Transferase (EC 2.4.2.43), encoded by med:MELS_1395 or tgr:Tgr7_3093.
- (2Z,6Z,10Z,14Z,18Z,22Z,26Z,30Z,34E,38E)-3,7,11,15,19,23,27,31,35,39,43-undecamethyltetratetraconta-2,6,10,14,18,22,26,30,34,38,42-undecaen-1-yl phosphate + UDP-glucose <-> alpha-D-Glucopyranosyl-diphospho-ditrans,octacis-undecaprenol + UMP in the cytosol. UDP-glucose:ditrans,octacis-undecaprenyl-phosphate glucose phosphotransferase (EC 2.7.8.31), encoded by nim:W01_08590.
- Monocarboxylic acid amide + H2O <-> Carboxylic acid + NH3 in the cytosol. Monocarboxylic acid amide amidohydrolase (EC 3.5.1.4), encoded by vei:Veis_0353 or lagg:B0E33_10030 or paea:R70723_07540.
- D-Fructose + ATP <-> ADP + H+ + D-fructose-6-phosphate in the cytosol. Fructokinase (EC 2.7.1.1, 2.7.1.4), encoded by mhw:ACT01_12975.
- 2-amino-2-deoxyisochorismic acid + FMN -> 2-Amino-3-[(1-carboxyethenyl)oxy]benzoate + H+ + FMNH2 in the cytosol. (2S)-2-amino-4-deoxychorismate:FMN oxidoreductase (EC 1.3.99.24), encoded by sgb:WQO_33810.
- Succinyl-CoA + CO2 + H+ + Reducedferredoxin <-> CoA + 2-Oxoglutarate + Oxidizedferredoxin in the cytosol. 2-oxoglutarate synthase (EC 1.2.7.3), encoded by cbol:CGC65_22830 or sted:SPTER_29290 or dai:Desaci_2297 or mhw:ACT01_12065 or mhw:ACT01_12070 or sbr:SY1_19380 or sted:SPTER_29270 or sbr:SY1_19360 or dat:HRM2_37580 or sted:SPTER_29260 or sbr:SY1_19390 or sted:SPTER_29280 or mhw:ACT01_12060 or sbr:SY1_19370.
- O2 + 2-Oxoglutarate + L-Methionine <-> CO2 + Succinate + L-Methionine S-oxide in the cytosol. rxn45777_c, no gene assigned.
- 3 Fumarate + ProtoporphyrinogenIX <-> 3 Succinate + Protoporphyrin in the cytosol. protoporphyrinogen oxidase (anaerobic) (EC 1.3.3.4), no gene assigned.
- 3 O2 + 6 H+ + ProtoporphyrinogenIX <-> 6 H2O + Protoporphyrin in the cytosol. Protoporphyrinogen oxidase (EC 1.3.3.4), no gene assigned.
- 2 H+ + 2 Reducedferredoxin <-> H2 + 2 Oxidizedferredoxin in the cytosol. (FeFe)-hydrogenase (EC 1.12.7.2, 1.12.99.-), encoded by nth:Nther_0884 or blag:BLTE_01200.
- 7 H+ + Selenite + 6 Reducedferredoxin <-> 3 H2O + Selenide + 6 Oxidizedferredoxin in the cytosol. Hydrogen-sulfide:ferredoxin oxidoreductase (EC 1.8.7.1), encoded by meg:DKB62_11565.
- 3 H2O + 3 NADPH + Selenide <-> 3 NADP + 10 H+ + Selenite in the cytosol. Hydrogen selenide:NADP+ oxidoreductase (EC 1.8.1.2), no gene assigned.
- 40 H2O + 40 ATP + N2 + 12 Reduced-ferredoxins <-> 40 ADP + 40 Phosphate + 2 NH3 + 26 H+ + 3 H2 + 12 Oxidized-ferredoxins in the cytosol. rxn41598_c (EC 1.18.6.2), no gene assigned.
- N-Acetylmuramoyl-Ala + H2O <-> N-Acetyl-D-muramoate + L-Alanine in the cytosol. N-Acetylmuramoyl-Ala amidohydrolase (EC 3.5.1.28), encoded by pjd:Pjdr2_4677 or roc:HF520_02550 or cbol:CGC65_22710 or mhw:ACT01_10725 or cohn:KCTCHS21_21370 or ibu:IB211_02876 or meg:DKB62_00245 or cth:Cthe_0605 or meg:DKB62_12230 or dpm:FNV33_04275 or afn:Acfer_1627 or ain:Acin_1950 or mhw:ACT01_05240 or ain:Acin_1320.
- 0.5 L-Alanine + 0.25 L-Arginine + 0.5 L-Asparagine + 0.5 L-Aspartate + 0.05 L-Cysteine + 0.25 L-Glutamine + 0.5 L-Glutamate + 0.5 Glycine + 0.05 L-Histidine + 0.5 L-Isoleucine + 0.5 L-Leucine + 0.5 L-Lysine + 0.25 L-Methionine + 0.5 L-Phenylalanine + 0.25 L-Proline + 0.5 L-Serine + 0.5 L-Threonine + 0.05 L-Tryptophan + 0.25 L-Tyrosine + 0.5 L-Valine + H2O + 20 ATP -> Protein biosynthesis + 20 ADP + 20 Phosphate in the cytosol. Protein biosynthesis, no gene assigned.
- 0.4 Protein biosynthesis + 0.15 RNA transcription + 0.05 DNA replication + 0.05 Lipid + 0.2 Cofactor Pool + 20 H2O + 20 ATP -> Biomass + 20 ADP + 20 Phosphate in the cytosol. Biomass Reaction, no gene assigned.
- 2-Dehydro-D-galactonate + NADP <-> 2,5-diketo-D-gluconate + NADPH + H+ in the cytosol. 2-dehydro-L-idonate:NADP+ 5-oxidoreductase (EC 1.1.1.274), encoded by meg:DKB62_07855 or mgg:MPLG2_2791 or lpd:AYR62_01435 or spat:A0O21_05425 or pue:FV140_01070.
- H2S + 3 H2O + NADP <-> NADPH + 5 H+ + Sulfite in the cytosol. Hydrogen Sulfide Nadp Oxidoreductase, encoded by rpc:RPC_0660 or mhw:ACT01_03970 or mhw:ACT01_03975 or afn:Acfer_1897.
- H2S2O3 + O-Acetyl-L-serine + trdrd <-> Acetate + H+ + Sulfite + L-Cysteine + trdox in the cytosol. O3-Acetyl-L-serine acetate-lyase (adding hydrogen sulfide) (EC 2.5.1.47, 2.5.1.49), encoded by tpi:TREPR_0229 or pfla:Pflav_073950 or mhw:ACT01_13395 or mhw:ACT01_03830.
- 2 GTP <-> cdiGMP + 2 PPi + 2 H+ in the cytosol. Pled (EC 2.7.7.65), encoded by fln:FLA_1421 or kst:KSMBR1_1896 or mbu:Mbur_1899 or psuu:Psuf_074940 or llu:AKJ09_09510 or sbx:CA265_01480 or mpz:Marpi_0688 or dma:DMR_24880 or rpod:E0E05_07375.
- H2O + cdiGMP <-> 5'-Phosphoguanylyl(3'->5')guanosine + H+ in the cytosol. Phosphodiesterase (Misleading) (EC 3.1.4.52), encoded by keu:S101446_02130 or kna:B0W47_00965.
- 2-Hydroxyethyl-ThPP + Pyruvate <-> (2S)-2-hydroxy-2-methyl-3-oxobutanoate + TPP in the cytosol. (S)-2-Acetolactate pyruvate-lyase (carboxylating) (EC 2.2.1.6), encoded by pxv:FXF36_03195 or mhw:ACT01_09300 or med:MELS_0315 or med:MELS_0316.
- 2-Oxobutyrate + 2-Hydroxyethyl-ThPP <-> 2-Aceto-2-hydroxybutanoate + TPP in the cytosol. (S)-2-Aceto-2-hydroxybutanoate pyruvate-lyase (carboxylating) (EC 2.2.1.6), encoded by pxv:FXF36_03195 or mhw:ACT01_09300 or med:MELS_0315 or med:MELS_0316.
- Pyruvate + 2-Hydroxyethyl-ThPP <-> TPP + ALCTT in the cytosol. 2-Acetolactate pyruvate-lyase (carboxylating) (EC 2.2.1.6), encoded by pxv:FXF36_03195 or mhw:ACT01_09300 or med:MELS_0315 or med:MELS_0316.
- Vitamin K + NADH + H+ <-> Reduced Vitamin K + NAD in the cytosol. NADH:(quinone-acceptor) oxidoreductase (EC 1.6.5.2), encoded by bqy:MUS_0938 or cai:Caci_3342 or mpd:MCP_2752 or bbe:BBR47_27610 or bsca:BBSC_1291 or elq:Ga0102493_112627 or bcz:BCE33L3128 or ldn:H9L06_06495.
- Purine + Ribose 1-phosphate -> Nebularine + Phosphate in the cytosol. Purine-Nucleoside:Phosphate Ribosyltransferase (EC 2.4.2.1), encoded by apv:Apar_0977 or mhw:ACT01_01905.
- Base Q + tRNA guanine <-> tRNA queuine + Guanine in the cytosol. tRNA-guanine:queuine tRNA-ribosyltransferase (EC 2.4.2.29), encoded by psf:PSE_3210 or meg:DKB62_02885.
- H2O + NAD + UDP-glucose -> UDPglucuronate + NADH + 4 H+ in the cytosol. Udp Glucose Nad 6 Oxidoreductase, encoded by mhw:ACT01_07710.
- Adenosine 3-5-bisphosphate + H2O -> Phosphate + AMP in the cytosol. 3'(2'),5'-BISPHOSPHATE-NUCLEOTIDASE-RXN (EC 3.1.3.7), encoded by kst:KSMBR1_2007 or plm:Plim_0422 or mhw:ACT01_08305 or dat:HRM2_10850 or mhw:ACT01_05520 or meg:DKB62_00240.
- H2O + 1,3-Bisphospho-D-glycerate -> Phosphate + H+ + 3-Phosphoglycerate in the cytosol. Acylphosphatase (EC 3.6.1.7), encoded by sff:FOB90_01060.
- H2O + ATP + Selenomethionine <-> Se-Adenosylselenomethionine + Phosphate + PPi + H+ in the cytosol. Atp:L-Selenomethione S-Adenosyltransferase (EC 2.5.1.6), encoded by mhw:ACT01_09145.
- Adenylylselenate + ATP <-> 3'-Phosphoadenylylselenate + ADP + H+ in the cytosol. ATP:adenylylsulfate 3'-phosphotransferase (EC 2.7.1.25), encoded by nio:NITINOP_1277 or brk:CWS35_01960 or rey:O5Y_00635 or cad:Curi_c25190 or rpc:RPC_4017 or pmob:HG718_01310.
- Citrate <-> Isocitrate in the cytosol. Aconitate Hydratase, Glyoxysome (EC 4.2.1.3), encoded by mhw:ACT01_01885.
- dTDPglucose <-> dTDP-galactose in the cytosol. dTDPglucose 4-epimerase (EC 5.1.3.2), encoded by dho:Dia5BBH33_04980 or meg:DKB62_08935 or mhw:ACT01_03805.
- NAD + 4-(Phosphonooxy)-threonine -> NADH + CO2 + 3-Amino-2-oxopropyl phosphate in the cytosol. 4-(phosphonooxy)threonine:NAD oxidoreductase (EC 1.1.1.262), encoded by sted:SPTER_01350 or bhz:ACR54_02923 or rhj:HZY79_12550.
- Cyanoglycoside + H2O <-> Cyanohydrin + D-Glucose in the cytosol. Cyanoglycoside glucohydrolase (EC 3.2.1.21), encoded by now:GBF35_11770.
- D-Glc-beta-(1->4)-Glc-alpha-1-diphospho-ditrans,octacis-undecaprenol + GDP-mannose <-> D-Man-alpha-(1->3)-D-Glc-beta-(1->4)-D-Glc-alpha-1-diphospho-ditrans,octacis-undecaprenol + GDP in the cytosol. GDP-mannose:D-Glc-beta-(1->4)-Glc-alpha-1-diphospho-ditrans,octacis-undecaprenol 3-alpha-mannosyltransferase (EC 2.4.1.252), encoded by mmb:Mmol_1788.
- Se-Methylselenocysteine + (5-L-Glutamyl)-peptide <-> 5-L-Glutamyl-Se-methylselenocysteine + Peptide in the cytosol. (5-L-Glutamyl)-Peptide:Se-Methylselenocysteine 5-Glutamyltransferase (EC 2.3.2.2), encoded by mhw:ACT01_02910.
- Leukotriene C4 + H2O <-> LTD4 + 2-Aminoglutaric acid in the cytosol. gamma-glutamyltranspeptidase family protein (EC 2.3.2.2), encoded by mhw:ACT01_02910.
- 2-Aminoglutaric acid + H+ + L-3-Cyanoalanine -> gamma-Glutamyl-3-aminopropiononitrile + H2O + CO2 in the cytosol. Gamma Glutamyl Beta Aminopropiononitrile Amidohydrolase, encoded by mhw:ACT01_02910.
- Acyl-[acyl-carrier protein] + NADP <-> trans-2,3-Dehydroacyl-[acyl-carrier protein] + NADPH + H+ in the cytosol. 1.3.1.10-RXN (EC 1.3.1.104, 1.3.1.39), encoded by hea:HL652_11045.
- Se-Adenosylselenohomocysteine + H2O <-> Selenohomocysteine + Adenosine in the cytosol. Se-Adenosylselenohomocysteine hydrolase (EC 3.3.1.1), encoded by med:MELS_1736.
- Dihydrolipoamide + NAD <-> Lipoamide + NADH + H+ in the cytosol. Dihydrolipoamide Dehydrogenase (EC 1.8.1.4), encoded by tpe:Tpen_1824.
- H+ + 3-Methyl-2-oxobutanoate + Lipoamide -> S-(2-Methylpropionyl)-dihydrolipoamide + CO2 in the cytosol. 3-Methyl-2-Oxobutanoate:Lipoamide Oxidoreductase(Decarboxylating And Acceptor-2-Methylpropanoylating) (EC 1.2.4.4), encoded by sta:STHERM_c19760.
- 2-Oxo-3-methylvalerate + H+ + Lipoamide <-> S-(2-Methylbutanoyl)-dihydrolipoamide + CO2 in the cytosol. 2-oxoisovalerate dehydrogenase, putative / 3-methyl-2-oxobutanoate dehydrogenase, putative / branched-chain alpha-keto acid dehydrogenase E1 alpha subunit, putative (EC 1.2.4.4), encoded by sta:STHERM_c19760.
- ATP + N-Acetyl-beta-D-glucosamine <-> 2-acetamido-2-deoxy-1-O-phosphonato-alpha-D-glucopyranose + ADP + H+ in the cytosol. ATP:N-acetyl-D-glucosamine 1-phosphotransferase (EC 2.7.1.162), encoded by mro:MROS_1678 or smq:SinmeB_3143.
- tRNA with a 3' cytidine + CTP <-> tRNA with a 3' CC + PPi + H+ in the cytosol. CTP:tRNA cytidylyltransferase (EC 2.7.7.72), encoded by hao:PCC7418_3233 or meg:DKB62_03525 or baco:OXB_0105.
- tRNA with a 3' CC + ATP <-> tRNA with a 3' CCA end + PPi + H+ in the cytosol. ATP:tRNA adenylyltransferase (EC 2.7.7.72), encoded by hao:PCC7418_3233 or meg:DKB62_03525 or baco:OXB_0105.
- tRNA uridine + C15812 + ATP <-> tRNA containing s2U + C15811 + PPi + AMP in the cytosol. [enzyme]-S-sulfanylcysteine:tRNA-uridine sulfurtransferase(ATP-hydrolysing) (EC 2.8.1.4), encoded by mhw:ACT01_07795.
- 5beta-Cholestane-3alpha,7alpha,26-triol + NAD <-> NADH + H+ + 3alpha,7alpha-Dihydroxy-5beta-cholestan-26-al in the cytosol. rxn03282 (EC 1.1.1.1), encoded by dho:Dia5BBH33_05430 or med:MELS_0410 or dho:Dia5BBH33_05480 or tma:TM0920.
- 3alpha,7alpha-Dihydroxy-5beta-cholestan-26-al + H2O + NAD <-> 3alpha,7alpha-Dihydroxy-5beta-cholestanate + NADH + 2 H+ in the cytosol. 3alpha,7alpha-Dihydroxy-5beta-cholestan-26-al:NAD+ oxidoreductase (EC 1.2.1.3), encoded by sld:T261_0279 or med:MELS_1156.
- H2O + 2 NAD + L-Histidinol <-> 2 NADH + 3 H+ + L-Histidine in the cytosol. Histidinol dehydrogenase (EC 1.1.1.23), encoded by mhw:ACT01_04120.
- 4 Cytochrome c2+ + O2 + 4 H+ <-> 4 Cytochrome c3+ + 2 H2O in the cytosol. Cytochrome C Oxidase (EC 1.7.2.1, 1.9.3.1), encoded by hhy:Halhy_4875.
- Cobalt-precorrin 6B + 2 S-Adenosyl-L-methionine <-> Cobalt-precorrin 8 + CO2 + 2 S-Adenosyl-homocysteine + H+ in the cytosol. precorrin-6Y C5,15-methyltransferase (decarboxylating) (EC 2.1.1.132), encoded by metk:FVF72_01575.
- Homocitrate <-> Homoisocitrate in the cytosol. (R)-2-hydroxybutane-1,2,4-tricarboxylate hydro-lyase [(1R,2S)-1-hydroxybutane-1,2,4-tricarboxylate-forming] (EC 4.2.1.114), encoded by obj:EIO64_04565.
- H+ + Tartrate -> CO2 + Glycerate in the cytosol. (R,R)-Tartrate Carboxy-Lyase (D-Glycerate-Forming) (EC 4.1.1.73), encoded by afn:Acfer_1764.
- 1,2-Diacyl-sn-glycerol ditetradecanoyl + ATP <-> 1,2-ditetradecanoyl-sn-glycerol 3-phosphate + ADP in the cytosol. diacylglycerol kinase (n-C14:0) (EC 2.7.1.107), no gene assigned.
- CDP-1,2-ditetradecanoylglycerol + H2O <-> CMP + H+ + 1,2-ditetradecanoyl-sn-glycerol 3-phosphate in the cytosol. CDP-Diacylglycerol pyrophostatase (n-C14:0) (EC 3.6.1.26), no gene assigned.
- 1-tetradecanoyl-sn-glycerol 3-phosphate + H+ + Myristoyl-ACP <-> 1,2-ditetradecanoyl-sn-glycerol 3-phosphate + ACP in the cytosol. 1-tetradecanoyl-sn-glycerol 3-phosphate O-acyltransferase (n-C14:0) (EC 2.3.1.51), no gene assigned.
- Glycerol-3-phosphate + Myristoyl-ACP <-> ACP + 1-tetradecanoyl-sn-glycerol 3-phosphate in the cytosol. glycerol-3-phosphate acyltransferase (C14:0) (EC 2.3.1.15), no gene assigned.
- UDP-glucose + 1,2-Diacyl-sn-glycerol ditetradecanoyl <-> Monoglucosyl-1,2 dimyristoylglycerol + UDP in the cytosol. myristoyl-UDP-glucosyltransferase (monoglucosyl), no gene assigned.
- UDP-glucose + Monoglucosyl-1,2 dimyristoylglycerol <-> Diglucosyl-1,2 dimyristoylglycerol + UDP in the cytosol. myristoyl-UDP-glucosyltransferase (diglucosyl), no gene assigned.
- 0.005 Phosphatidylglycerophosphate ditetradecanoyl + 0.005 Phosphatidylglycerophosphate dihexadecanoyl + 0.005 Phosphatidylglycerol dioctadecanoyl + 0.005 Diglucosyl-1,2 dipalmitoylglycerol + 0.005 Monoglucosyl-1,2 dipalmitoylglycerol + 0.005 Diglucosyl-1,2 dimyristoylglycerol + 0.005 Monoglucosyl-1,2 dimyristoylglycerol -> Lipid in the cytosol. Lipid composition, no gene assigned.
- CDP-1,2-dihexadecanoylglycerol + H2O <-> 1,2-dihexadecanoyl-sn-glycerol 3-phosphate + CMP + H+ in the cytosol. CDP-Diacylglycerol pyrophostatase (n-C16:0) (EC 3.6.1.26), no gene assigned.
- ATP + 1,2-Diacyl-sn-glycerol dihexadecanoyl <-> ADP + 1,2-dihexadecanoyl-sn-glycerol 3-phosphate in the cytosol. diacylglycerol kinase (n-C16:0) (EC 2.7.1.107), no gene assigned.
- H2O + 1,2-dihexadecanoyl-sn-glycerol 3-phosphate <-> 2-hexadecanoyl-sn-glycerol 3-phosphate + H+ + Palmitate in the cytosol. Phospholipase A1 (phosphatidate, n-C16:0) (periplasm) (EC 3.1.1.32), no gene assigned.
- H2O + 2-hexadecanoyl-sn-glycerol 3-phosphate <-> 2 H+ + Glycerol-3-phosphate + Palmitate in the cytosol. Lysophospholipase L2 (2-acylglycerophosphotidate, n-C16:0) (EC 3.1.1.5), no gene assigned.
- H2O + 2-octadecanoyl-sn-glycerol 3-phosphate <-> 2 H+ + Glycerol-3-phosphate + ocdca in the cytosol. Lysophospholipase L2 (2-acylglycerophosphotidate, n-C18:0) (EC 3.1.1.5), no gene assigned.
- Glycerol-3-phosphate + CDP-1,2-ditetradecanoylglycerol <-> CMP + Phosphatidylglycerophosphate ditetradecanoyl in the cytosol. Phosphatidylglycerol synthase (n-C14:0) (EC 2.7.8.5), no gene assigned.
- Glycerol-3-phosphate + CDP-1,2-dihexadecanoylglycerol <-> CMP + Phosphatidylglycerophosphate dihexadecanoyl in the cytosol. Phosphatidylglycerol synthase (n-C16:0) (EC 2.7.8.5), no gene assigned.
- 1,2-dioctadecanoyl-sn-glycerol 3-phosphate + H2O <-> ocdca + 2-octadecanoyl-sn-glycerol 3-phosphate + H+ in the cytosol. Phospholipase A1 (phosphatidate, n-C18:0) (periplasm) (EC 3.1.1.32), no gene assigned.
- 0.5 CTP + 0.5 UTP + 2 ATP + 0.5 GTP + H2O -> RNA transcription + 2 ADP + 2 Phosphate + PPi in the cytosol. RNA transcription, no gene assigned.
- 16 NADPH + Acetyl-CoA + 23 H+ + 8 Malonyl-CoA -> 7 H2O + 16 NADP + 9 CoA + 8 CO2 + ocdca in the cytosol. B-Ketoacyl Synthetase (Octadecanoate), no gene assigned.
- NH3 + H+ + 5-Dehydroquinate -> 4 H2O + ABEE in the cytosol. RXN-10033, no gene assigned.
- 0.005 BIOT + 0.005 PAN + 0.005 Pyridoxol + 0.005 Folate + 0.005 Nicotinamide + 0.005 ABEE + 0.005 Riboflavin + 0.005 Thiamin + 0.005 Co2+ + 0.005 Mn2+ + 0.005 Mg + 0.005 Na+ + 0.005 Ca2+ + 0.005 Fe2+ + 0.005 K+ + 0.005 Cl- + 0.005 Acetyl-CoA + 0.0005 CoA + 0.0005 FAD + 0.005 NAD + 0.005 NADH + 0.005 NADP + 0.005 NADPH + 0.005 ATP + 0.005 ADP + 0.5 Phosphate + 0.005 PPi + 0.005 GTP + 0.005 GDP -> Cofactor Pool in the cytosol. Cofactor Pool, no gene assigned.
- 2 K+ [extracellular] + 3 Na+ [extracellular] + H2O [extracellular] + ATP [cytosol] <-> 2 K+ [cytosol] + 3 Na+ [cytosol] + ADP [cytosol] + Phosphate [cytosol] + H+ [cytosol]. Sodium Pump (EC 3.6.3.9, 7.2.2.l), no gene assigned.
- 1,2-Diacyl-sn-glycerol dihexadecanoyl + UDP-glucose <-> UDP + Monoglucosyl-1,2 dipalmitoylglycerol in the cytosol. palmitoyl-UDP-glucosyltransferase (monoglucosyl), no gene assigned.
- UDP-glucose + Monoglucosyl-1,2 dipalmitoylglycerol <-> UDP + Diglucosyl-1,2 dipalmitoylglycerol in the cytosol. palmitoyl-UDP-glucosyltransferase (diglucosyl), no gene assigned.
- dATP + 0.5 dCTP + TTP + 0.5 dGTP + 4 ATP + H2O -> DNA replication + 4 ADP + 4 Phosphate + PPi in the cytosol. DNA replication, no gene assigned.
- 14 NADPH + Acetyl-CoA + 20 H+ + 7 Malonyl-CoA -> 6 H2O + 14 NADP + 8 CoA + 7 CO2 + Palmitate in the cytosol. B-Ketoacyl Synthetase (Palmitate, N-C16:0), no gene assigned.
- cardiolipin tetraoctadecanoyl + H2O <-> 1,2-dioctadecanoyl-sn-glycerol 3-phosphate + Phosphatidylglycerol dioctadecanoyl in the cytosol. cardiolipin hydrolase (periplasm, n-C18:0), no gene assigned.
- 2 Phosphatidylglycerol dioctadecanoyl <-> Glycerol + cardiolipin tetraoctadecanoyl in the cytosol. cardiolipin synthase (periplasmic, n-C18:0), no gene assigned.

Genes: sld:T261_0279, med:MELS_1156, ain:Acin_0989, med:MELS_1395, tgr:Tgr7_3093, vei:Veis_0353, lagg:B0E33_10030, paea:R70723_07540, mhw:ACT01_12975, sgb:WQO_33810, cbol:CGC65_22830, sted:SPTER_29290, dai:Desaci_2297, mhw:ACT01_12065, mhw:ACT01_12070, sbr:SY1_19380, sted:SPTER_29270, sbr:SY1_19360, dat:HRM2_37580, sted:SPTER_29260, sbr:SY1_19390, sted:SPTER_29280, mhw:ACT01_12060, sbr:SY1_19370, pjd:Pjdr2_4677, roc:HF520_02550, cbol:CGC65_22710, mhw:ACT01_10725, cohn:KCTCHS21_21370, ibu:IB211_02876, meg:DKB62_00245, cth:Cthe_0605, meg:DKB62_12230, dpm:FNV33_04275, afn:Acfer_1627, ain:Acin_1950, mhw:ACT01_05240, ain:Acin_1320, meg:DKB62_07855, mgg:MPLG2_2791, lpd:AYR62_01435, spat:A0O21_05425, pue:FV140_01070, rpc:RPC_0660, mhw:ACT01_03970, mhw:ACT01_03975, afn:Acfer_1897, fln:FLA_1421, kst:KSMBR1_1896, mbu:Mbur_1899, psuu:Psuf_074940, llu:AKJ09_09510, sbx:CA265_01480, mpz:Marpi_0688, dma:DMR_24880, rpod:E0E05_07375, pxv:FXF36_03195, mhw:ACT01_09300, med:MELS_0315, med:MELS_0316, bqy:MUS_0938, cai:Caci_3342, mpd:MCP_2752, bbe:BBR47_27610, bsca:BBSC_1291, elq:Ga0102493_112627, bcz:BCE33L3128, ldn:H9L06_06495, apv:Apar_0977, mhw:ACT01_01905, psf:PSE_3210, meg:DKB62_02885, mhw:ACT01_07710, kst:KSMBR1_2007, plm:Plim_0422, mhw:ACT01_08305, dat:HRM2_10850, mhw:ACT01_05520, meg:DKB62_00240, sff:FOB90_01060, mhw:ACT01_09145, nio:NITINOP_1277, brk:CWS35_01960, rey:O5Y_00635, cad:Curi_c25190, rpc:RPC_4017, pmob:HG718_01310, mhw:ACT01_01885, dho:Dia5BBH33_04980, meg:DKB62_08935, mhw:ACT01_03805, sted:SPTER_01350, bhz:ACR54_02923, rhj:HZY79_12550, keu:S101446_02130, kna:B0W47_00965, now:GBF35_11770, nth:Nther_0884, blag:BLTE_01200, mmb:Mmol_1788, mhw:ACT01_02910, hea:HL652_11045, nim:W01_08590, med:MELS_1736, tpe:Tpen_1824, mro:MROS_1678, smq:SinmeB_3143, hao:PCC7418_3233, meg:DKB62_03525, baco:OXB_0105, mhw:ACT01_07795, dho:Dia5BBH33_05430, med:MELS_0410, dho:Dia5BBH33_05480, tma:TM0920, mhw:ACT01_04120, hhy:Halhy_4875, metk:FVF72_01575, meg:DKB62_11565, obj:EIO64_04565, tpi:TREPR_0229, pfla:Pflav_073950, mhw:ACT01_13395, mhw:ACT01_03830, sta:STHERM_c19760, afn:Acfer_1764